Ribosome 30S subunit in Georgenia faecalis ZLJ0423

Genome GCF_003710105.1 (Actinomycetota); 20 of 21 orthologous groups present.

- RpsA, Ribosomal protein S1 (COG0539): EBO36_RS06345 (WP_122823864.1, 501 aa)
- RpsB, Ribosomal protein S2 (COG0052): EBO36_RS10390 (WP_122824557.1, 347 aa)
- RpsC, Ribosomal protein S3 (COG0092): EBO36_RS12525 (WP_122824921.1, 264 aa)
- RpsD, Ribosomal protein S4 or related protein (COG0522): EBO36_RS07985 (WP_122824145.1, 210 aa)
- RpsE, Ribosomal protein S5 (COG0098): EBO36_RS12470 (WP_122824910.1, 227 aa)
- RpsF, Ribosomal protein S6 (COG0360): EBO36_RS15000 (WP_122825317.1, 95 aa)
- RpsG, Ribosomal protein S7 (COG0049): EBO36_RS12575 (WP_122824930.1, 156 aa)
- RpsH, Ribosomal protein S8 (COG0096): EBO36_RS12485 (WP_122824913.1, 132 aa)
- RpsI, Ribosomal protein S9 (COG0103): EBO36_RS12370 (WP_122824892.1, 163 aa)
- RpsJ, Ribosomal protein S10 (COG0051): EBO36_RS12560 (WP_019146773.1, 102 aa)
- RpsK, Ribosomal protein S11 (COG0100): EBO36_RS12410 (WP_122824899.1, 135 aa)
- RpsL, Ribosomal protein S12 (COG0048): EBO36_RS12580 (WP_122824931.1, 124 aa)
- RpsM, Ribosomal protein S13 (COG0099): EBO36_RS12415 (WP_122824900.1, 124 aa)
- RpsN, Ribosomal protein S14 (COG0199): EBO36_RS12490 (WP_122824914.1, 61 aa)
- RpsO, Ribosomal protein S15P/S13E (COG0184): EBO36_RS10275 (WP_122824536.1, 89 aa)
- RpsP, Ribosomal protein S16 (COG0228): EBO36_RS10470 (WP_122824570.1, 150 aa)
- RpsQ, Ribosomal protein S17 (COG0186): EBO36_RS12510 (WP_122824918.1, 99 aa)
- RpsR, Ribosomal protein S18 (COG0238): EBO36_RS14990 (WP_122825315.1, 77 aa)
- RpsS, Ribosomal protein S19 (COG0185): EBO36_RS12535 (WP_122824923.1, 93 aa)
- RpsT, Ribosomal protein S20 (COG0268): EBO36_RS05140 (WP_122823663.1, 86 aa)
Not found in this genome: RpsU (COG0828)
